One subsystem of EMBL GEMs Actinospica robiniae DSM 44927, a genome-scale metabolic model of Actinospica robiniae DSM 44927: 6 reactions and 3 genes.
The model file names no subsystems; reactions are grouped by the subsystem or pathway that their identifiers have in BiGG, VMH, KEGG or MetaCyc, so a group may be only a fragment of its pathway.

- H2O + NAD+ + Benzaldehyde => 2 H+ + NADH + Benzoate in the cytosol. Benzaldehyde dehydrogenase (EC 1.2.1.29), encoded by WP_084316454.1.
- ATP + CoA + 4 H+ + Benzoate => AMP + Diphosphate + Benzoyl-CoA in the cytosol. Benzoate CoA ligase (EC 6.2.1.25), encoded by WP_034272042.1.
- 4 H+ + Succinyl-CoA + Benzoate <=> Succinate + Benzoyl-CoA in the cytosol. Succinyl:benzoate CoA transferase, no gene assigned.
- 4-Hydroxybenzoate + Succinyl-CoA <=> Succinate + 4 hydroxybenoyl CoA in the cytosol. Succinyl:4-hydroxybenzoate CoA transferase, no gene assigned.
- H2O + NAD+ + 4-Hydroxybenzaldehyde => 4-Hydroxybenzoate + 2 H+ + NADH in the cytosol. VNDH 2 (EC 1.2.1.64), encoded by WP_051452586.1 or WP_084316454.1.
- 4-Hydroxybenzoate + ATP + CoA => AMP + Diphosphate + 4 hydroxybenoyl CoA in the cytosol. 4-hydroxybenzoate--coenzyme A ligase (EC 6.2.1.27), encoded by WP_034272042.1.

Genes: WP_034272042.1, WP_084316454.1, WP_051452586.1

Subsystem: Aromatic Compound degradation